Target: XP+233574
Organism: Rattus norvegicus (translated from human by orthology)
Evidence: text mining, prediction, high-throughput screens or automatic expansion of pathway diagrams; not curated as such by hand
Identifier: XP_233574

Text-mined or predicted regulation:
- Phosphorylation at Tyr709 by A6IF76 [Li2012]